Inorganic Ion Transport and Metabolism in Rhodoferax antarcticus DSM 24876
Subsystem of EMBL GEMs Rhodoferax antarcticus DSM 24876, a genome-scale metabolic model of Rhodoferax antarcticus DSM 24876. It holds 29 reactions and 25 genes.
The model file names no subsystems; reactions are grouped by the subsystem or pathway that their identifiers have in BiGG, VMH, KEGG or MetaCyc, so a group may be only a fragment of its pathway.

1. Calcium / sodium antiporter (1:1)
   Calcium [cytosol] + Sodium [periplasm] <-> Sodium [cytosol] + Calcium [periplasm]
   Genes: WP_075586141.1

2. Chloride transport out via proton antiport (2:1) (periplasm)
   H+ [cytosol] + 2 Chloride [periplasm] -> 2 Chloride [cytosol] + H+ [periplasm]
   Genes: WP_075585885.1

3. Copper transport in via permease (no H+)
   Cu2+ [periplasm] -> Cu2+ [cytosol]
   Genes: WP_075587317.1

4. Iron (II) transport via ABC system (periplasm)
   ATP [cytosol] + H2O [cytosol] + Fe2+ [periplasm] -> ADP [cytosol] + Fe2+ [cytosol] + H+ [cytosol] + Phosphate [cytosol]
   Genes: WP_075587325.1 or WP_075587773.1

5. Iron (+2) transport in via permease (no H+)
   Fe2+ [periplasm] -> Fe2+ [cytosol]
   Genes: WP_075587317.1

6. Iron (III) transport via ABC system (periplasm to cytoplasm), EC 3.6.3.30
   ATP [cytosol] + H2O [cytosol] + Fe3+ [periplasm] -> ADP [cytosol] + Fe3+ [cytosol] + H+ [cytosol] + Phosphate [cytosol]
   Genes: WP_075587335.1 and WP_075587457.1 and WP_075588065.1

7. Fe-enterobactin transport via ABC system (periplasm), EC 3.6.3.34
   ATP [cytosol] + H2O [cytosol] + Fe-enterobactin [periplasm] -> ADP [cytosol] + Fe-enterobactin [cytosol] + H+ [cytosol] + Phosphate [cytosol]

8. Fe-enterobactin reduction (Fe(III)-unloading)
   Flavin adenine dinucleotide reduced + 2 Fe-enterobactin -> 2 Enterochelin + Flavin adenine dinucleotide oxidized + 2 Fe2+ + 2 H+  (cytosol)

9. Enterochelin transport (secretion periplasm)
   Enterochelin [periplasm] + H+ [periplasm] -> H+ [cytosol] + Enterochelin [extracellular space]
   Genes: WP_075587778.1 or WP_083633940.1

10. Magnesium (+2) transport in via diffusion
   Magnesium [periplasm] -> Magnesium [cytosol]
   Genes: WP_075585280.1

11. Magnesium (Mg+2) ABC transporter (ubtake, periplasm), EC 3.6.3.2
   ATP [cytosol] + H2O [cytosol] + Magnesium [periplasm] -> ADP [cytosol] + H+ [cytosol] + Magnesium [cytosol] + Phosphate [cytosol]
   Genes: WP_075587792.1 or WP_083633929.1

12. Molybdate transport via ABC system (periplasm), EC 3.6.3.29
   ATP [cytosol] + H2O [cytosol] + Molybdate [periplasm] -> ADP [cytosol] + H+ [cytosol] + Molybdate [cytosol] + Phosphate [cytosol]

13. Sodium transport out via proton antiport (cytoplasm to periplasm)
   Sodium [cytosol] + H+ [periplasm] -> H+ [cytosol] + Sodium [periplasm]
   Genes: WP_075584896.1

14. Ammonia reversible transport (periplasm)
   Ammonium [periplasm] <-> Ammonium [cytosol]
   Genes: WP_075586105.1 (can also be spontaneous)

15. Phosphate reversible transport via symport (periplasm)
   H+ [periplasm] + Phosphate [periplasm] <-> H+ [cytosol] + Phosphate [cytosol]
   Genes: WP_075586516.1

16. Phosphate transport via ABC system (uptake, periplasm), EC 3.6.3.27
   ATP [cytosol] + H2O [cytosol] + Phosphate [periplasm] -> ADP [cytosol] + H+ [cytosol] + 2 Phosphate [cytosol]
   Genes: WP_075587117.1 and WP_075587118.1 and WP_075587119.1 and WP_083633940.1

17. Sulfate transport in via proton symport (periplasm to cytoplasm)
   H+ [periplasm] + Sulfate [periplasm] -> H+ [cytosol] + Sulfate [cytosol]

18. Cadmium (Cd+2) transport out via proton antiport (periplasm)
   Cadmium [cytosol] + H+ [periplasm] -> H+ [cytosol] + Cadmium [periplasm]
   Genes: WP_075585801.1

19. Cadmium (+2) transport in via permease (no H+)
   Cadmium [periplasm] -> Cadmium [cytosol]
   Genes: WP_075587317.1

20. Cobalt (Co+2) transport out via proton antiport (periplasm)
   Co2+ [cytosol] + H+ [periplasm] -> H+ [cytosol] + Co2+ [periplasm]
   Genes: WP_075585801.1

21. Cobalt transport in via permease (no H+)
   Co2+ [periplasm] -> Co2+ [cytosol]
   Genes: WP_075585280.1 or WP_075587317.1

22. Potassium transport in via proton symport (periplasm)
   H+ [periplasm] + Potassium [periplasm] -> H+ [cytosol] + Potassium [cytosol]
   Genes: WP_075585265.1 or WP_075586318.1 or (WP_075586318.1 and WP_075586319.1)

23. Potassium transport out via proton antiport (periplasm)
   Potassium [cytosol] + H+ [periplasm] -> H+ [cytosol] + Potassium [periplasm]
   Genes: WP_075584896.1 or WP_075585534.1 or WP_075587563.1

24. Manganese (Mn+2) transport out via proton antiport (periplasm)
   Mn2+ [cytosol] + H+ [periplasm] -> H+ [cytosol] + Mn2+ [periplasm]
   Genes: WP_075585801.1

25. Manganese transport in via permease (no H+)
   Mn2+ [periplasm] -> Mn2+ [cytosol]
   Genes: WP_075587317.1

26. Nickle (Ni+2) transport out via proton antiport (periplasm)
   Nickel [cytosol] + H+ [periplasm] -> H+ [cytosol] + Nickel [periplasm]
   Genes: WP_075585801.1

27. Nickel (+2) transport in via permease (no H+)
   Nickel [periplasm] -> Nickel [cytosol]
   Genes: WP_075585280.1

28. Zinc (Zn+2) transport out via proton antiport (periplasm)
   Zinc [cytosol] + H+ [periplasm] -> H+ [cytosol] + Zinc [periplasm]
   Genes: WP_075585801.1

29. Zinc transport in via permease (no H+)
   Zinc [periplasm] -> Zinc [cytosol]
   Genes: WP_075587317.1

Genes: WP_075586141.1, WP_075585801.1, WP_075587317.1, WP_075585885.1, WP_075585280.1, WP_075587325.1, WP_075587773.1, WP_075587335.1, WP_075587457.1, WP_075588065.1, WP_075587778.1, WP_083633940.1, WP_075585265.1, WP_075586318.1, WP_075586319.1, WP_075584896.1, WP_075585534.1, WP_075587563.1, WP_075587792.1, WP_083633929.1, WP_075586105.1, WP_075586516.1, WP_075587117.1, WP_075587118.1, WP_075587119.1